EMBL GEMs Streptomyces cacaoi subsp cacaoi NRRL B 1220: Membrane bioenergetics
Organism: Streptomyces cacaoi subsp cacaoi NRRL B 1220
3 reactions and 3 genes.
The model file names no subsystems; reactions are grouped by the subsystem or pathway that their identifiers have in BiGG, VMH, KEGG or MetaCyc, so a group may be only a fragment of its pathway.

- FMN + H+ + Nicotinamide adenine dinucleotide phosphate - reduced => Nicotinamide adenine dinucleotide phosphate + Flavin mononucleotide reduced in the cytosol. FMN reductase  NADPH dependent, no gene assigned.
- 2 H+ [cytosol] + 0.5 O2 [cytosol] + Menaquinol 7 [cytosol] => H2O [cytosol] + 2 H+ [extracellular space] + Menaquinone 7 [cytosol]. Menaquinol oxidase  71 protons, encoded by cydB and SCA03_RS28220.
- H+ + Nicotinamide adenine dinucleotide - reduced + Menaquinone 7 => Nicotinamide adenine dinucleotide + Menaquinol 7 in the cytosol. NADH dehydrogenase  Menaquinone 7  no proton, encoded by SCA03_RS09270.